microRNA family: miR-496a-3p.1 (seed GAGUAUU)
Species: Mus musculus
Database: TargetScanHuman 8.0
Description: Members: mmu-miR-496a-3p.1 UGAGUAUUACAUGGCCAAUCUC
Method: default predictions from seed matches in 3' UTRs; a lower score predicts stronger repression; sites lie in this species' sequence aligned to the human 3' UTR, and genes are matched by the human symbol

Cumulative weighted context++ score -0.4 or lower (6):
- Tmem200a (transmembrane protein 200A)
- Tnfrsf10b (tumor necrosis factor receptor superfamily, member 10b)
- Syt5 (synaptotagmin V)
- Psmd10 (proteasome (prosome, macropain) 26S subunit, non-ATPase, 10)
- Sephs1 (selenophosphate synthetase 1)
- Tle4 (transducin-like enhancer of split 4)

Score from -0.4 to -0.2 (20):
- Elmo2 (engulfment and cell motility 2)
- Mbnl1 (muscleblind like splicing regulator 1)
- Dram1 (DNA-damage regulated autophagy modulator 1)
- Ccnt2 (cyclin T2)
- ZNF397
- Rnf214 (ring finger protein 214)
- Ppp6c (protein phosphatase 6, catalytic subunit)
- Atp2a2 (ATPase, Ca++ transporting, cardiac muscle, slow twitch 2)
- Atad1 (ATPase family, AAA domain containing 1)
- Hnrnpa1 (heterogeneous nuclear ribonucleoprotein A1)
- C1rl (complement component 1, r subcomponent-like)
- Parp6 (poly (ADP-ribose) polymerase family, member 6)
- Cdh2 (cadherin 2)
- Ap1g1 (adaptor protein complex AP-1, gamma 1 subunit)
- St6galnac5 (ST6 (alpha-N-acetyl-neuraminyl-2,3-beta-galactosyl-1,3)-N-acetylgalactosaminide alpha-2,6-sialyltransferase 5)
- Ranbp9 (RAN binding protein 9)
- Tmcc1 (transmembrane and coiled coil domains 1)
- Srf (serum response factor)
- Gpr180 (G protein-coupled receptor 180)
- Ubfd1 (ubiquitin family domain containing 1)

Score weaker than -0.2, or not scored (55):
- Usp1 (ubiquitin specific peptidase 1)
- Kcmf1 (potassium channel modulatory factor 1)
- SETD9
- Mecp2 (methyl CpG binding protein 2)
- Klf12 (Kruppel-like transcription factor 12)
- Mgat2 (mannoside acetylglucosaminyltransferase 2)
- Tacc1 (transforming, acidic coiled-coil containing protein 1)
- Pgm2l1 (phosphoglucomutase 2-like 1)
- Thrb (thyroid hormone receptor beta)
- Tbc1d30 (TBC1 domain family, member 30)
- Fto (FTO alpha-ketoglutarate dependent dioxygenase)
- Pappa (pregnancy-associated plasma protein A)
- Pbx3 (pre B cell leukemia homeobox 3)
- Rer1 (retention in endoplasmic reticulum sorting receptor 1)
- Pde3a (phosphodiesterase 3A, cGMP inhibited)
- Sbk1 (SH3-binding kinase 1)
- Ankrd12 (ankyrin repeat domain 12)
- Chmp5 (charged multivesicular body protein 5)
- Rfx3 (regulatory factor X, 3 (influences HLA class II expression))
- Nudt3 (nudix hydrolase 3)
- Wnt2b (wingless-type MMTV integration siteWNT)
- Clspn (claspin)
- Hcn4 (hyperpolarization-activated, cyclic nucleotide-gated K+ 4)
- Myt1l (myelin transcription factor 1-like)
- Tcerg1 (transcription elongation regulator 1 (CA150))
- Stat5b (signal transducer and activator of transcription 5B)
- Mllt1 (myeloid/lymphoid or mixed-lineage leukemia; translocated to, 1)
- Zfp365 (zinc finger protein 365)
- Vwc2 (von Willebrand factor C domain containing 2)
- Hecw1 (HECT, C2 and WW domain containing E3 ubiquitin protein ligase 1)
- Cyp26b1 (cytochrome P450, family 26, subfamily b, polypeptide 1)
- Gjc1 (gap junction protein, gamma 1)
- Zbtb10 (zinc finger and BTB domain containing 10)
- Plxna2 (plexin A2)
- Cnot2 (CCR4-NOT transcription complex, subunit 2)
- Megf9 (multiple EGF-like-domains 9)
- Tmeff2 (transmembrane protein with EGF-like and two follistatin-like domains 2)
- Hsp90b1 (heat shock protein 90, beta (Grp94), member 1)
- Igsf10 (immunoglobulin superfamily, member 10)
- Khnyn (KH and NYN domain containing)
- Ndst1 (N-deacetylase/N-sulfotransferase (heparan glucosaminyl) 1)
- Pax6 (paired box 6)
- Rora (RAR-related orphan receptor alpha)
- Rhpn2 (rhophilin, Rho GTPase binding protein 2)
- Serac1 (serine active site containing 1)
- Dctn3 (dynactin 3)
- Arhgef6 (Rac/Cdc42 guanine nucleotide exchange factor 6)
- Spen (spen family transcription repressor)
- Flrt2 (fibronectin leucine rich transmembrane protein 2)
- Ankib1 (ankyrin repeat and IBR domain containing 1)
- Akap5 (A kinase anchor protein 5)
- Npas3 (neuronal PAS domain protein 3)
- Traf7 (TNF receptor-associated factor 7)
- Nova1 (NOVA alternative splicing regulator 1)
- Cxadr (coxsackie virus and adenovirus receptor)
